Pathway: Nicotinate and nicotinamide metabolism - Salicibibacter halophilus
KEGG pathway sale00760
Organism: Salicibibacter halophilus (Prokaryotes > Bacteria > Bacilli > Salicibibacter)
Projected from a reference pathway through KEGG orthologs, so not all of it need apply to this organism.
Class: Metabolism > Metabolism of cofactors and vitamins

NAD biosynthesis, aspartate => quinolinate => NAD (module M00115, partly present):
(1) L-Aspartate => Iminoaspartate. L-Aspartate + Oxygen <=> Iminoaspartate + Hydrogen peroxide (R00481, EC 1.4.3.16). Catalysed by L-aspartate oxidase: nadB (EPH95_13810).
(2) Iminoaspartate => Quinolinate. Quinolinate + 2 H2O + Orthophosphate <=> Iminoaspartate + Glycerone phosphate (R04292, EC 2.5.1.72). Catalysed by quinolinate synthase: nadA (EPH95_13820).
(3) Quinolinate => Nicotinate D-ribonucleotide. Nicotinate D-ribonucleotide + Diphosphate + CO2 <=> Quinolinate + 5-Phospho-alpha-D-ribose 1-diphosphate (R03348, EC 2.4.2.19). Catalysed by nicotinate-nucleotide pyrophosphorylase (carboxylating): nadC (EPH95_13815).
(4) Nicotinate D-ribonucleotide <=> Deamino-NAD+. Reaction R03005. No gene is listed for this step.
(5) Deamino-NAD+ => NAD+. ATP + Deamino-NAD+ + Ammonia <=> AMP + Diphosphate + NAD+ (R00189, EC 6.3.1.5). Catalysed by NAD+ synthase: EPH95_02130.

Further reactions:
Succinate semialdehyde => Succinate. Succinate semialdehyde + NAD+ + H2O <=> Succinate + NADH + H+ (R00713, EC 1.2.1.16). Catalysed by succinate-semialdehyde dehydrogenase / glutarate-semialdehyde dehydrogenase: EPH95_11220, EPH95_18395.
Succinate semialdehyde => Succinate. Succinate semialdehyde + NADP+ + H2O <=> Succinate + NADPH + H+ (R00714, EC 1.2.1.16, 1.2.1.79). Catalysed by succinate-semialdehyde dehydrogenase / glutarate-semialdehyde dehydrogenase: EPH95_11220, EPH95_18395.
Nicotinate D-ribonucleotide <=> Nicotinate. Nicotinate D-ribonucleotide + Diphosphate + ADP + Orthophosphate <=> Nicotinate + 5-Phospho-alpha-D-ribose 1-diphosphate + ATP + H2O + H+ (R01724, EC 6.3.4.21). Catalysed by nicotinate phosphoribosyltransferase: EPH95_08435.
Nicotinate D-ribonucleotide => Nicotinate D-ribonucleoside. Nicotinate D-ribonucleotide + H2O <=> Nicotinate D-ribonucleoside + Orthophosphate (R03346, EC 3.1.3.5). Catalysed by 2',3'-cyclic-nucleotide 2'-phosphodiesterase / 3'-nucleotidase / 5'-nucleotidase: EPH95_03855.
Nicotinate D-ribonucleoside <=> Nicotinate. Nicotinate D-ribonucleoside + Orthophosphate <=> Nicotinate + alpha-D-Ribose 1-phosphate + H+ (R02295, EC 2.4.2.1). Catalysed by purine-nucleoside phosphorylase: EPH95_00860, EPH95_00865.
NAD+ => NADP+. ATP + NAD+ <=> ADP + NADP+ (R00104, EC 2.7.1.23). Catalysed by NAD+ kinase: EPH95_06530.
NAD+ => Nicotinamide. NAD+ + Histone N6-acetyl-L-lysine + H2O <=> Nicotinamide + Histone-L-lysine + O-Acetyl-ADP-ribose + H+ (R10633, EC 2.3.1.286). Catalysed by NAD-dependent protein deacetylase/lipoamidase: EPH95_01035.
NAD+ => Nicotinamide. NAD+ + Protein N6-acetyl-L-lysine + H2O <=> Nicotinamide + Protein lysine + O-Acetyl-ADP-ribose + H+ (R10634, EC 2.3.1.286). Catalysed by NAD-dependent protein deacetylase/lipoamidase: EPH95_01035.
Nicotinamide D-ribonucleotide => Nicotinamide-beta-riboside. Nicotinamide D-ribonucleotide + H2O <=> Nicotinamide-beta-riboside + Orthophosphate (R02323, EC 3.1.3.5). Catalysed by 2',3'-cyclic-nucleotide 2'-phosphodiesterase / 3'-nucleotidase / 5'-nucleotidase: EPH95_03855.
Nicotinamide-beta-riboside <=> Nicotinamide. Nicotinamide-beta-riboside + Orthophosphate <=> Nicotinamide + alpha-D-Ribose 1-phosphate (R02294, EC 2.4.2.1). Catalysed by purine-nucleoside phosphorylase: EPH95_00860, EPH95_00865.
